Pyruvate metabolism - Solitalea lacus
KEGG pathway slas00620
Organism: Solitalea lacus (Prokaryotes > Bacteria > Bacteroidota > Solitalea)
Projected from a reference pathway through KEGG orthologs, so not all of it need apply to this organism.
Class: Metabolism > Carbohydrate metabolism

## Pyruvate oxidation, pyruvate => acetyl-CoA (module M00307, complete in this genome)
1. Pyruvate + Thiamin diphosphate => 2-(alpha-Hydroxyethyl)thiamine diphosphate. Pyruvate + Thiamin diphosphate <=> 2-(alpha-Hydroxyethyl)thiamine diphosphate + CO2 (R00014, EC 1.2.4.1). Catalysed by pyruvate dehydrogenase E1 component subunit alpha: pdhA (L2B55_02945); pyruvate dehydrogenase E1 component subunit beta: L2B55_18325.
2. 2-(alpha-Hydroxyethyl)thiamine diphosphate + Enzyme N6-(lipoyl)lysine <=> [Dihydrolipoyllysine-residue acetyltransferase] S-acetyldihydrolipoyllysine + Thiamin diphosphate (R03270, EC 1.2.4.1). Catalysed by pyruvate dehydrogenase E1 component subunit alpha: pdhA; pyruvate dehydrogenase E1 component subunit beta: L2B55_18325.
3. [Dihydrolipoyllysine-residue acetyltransferase] S-acetyldihydrolipoyllysine <=> Acetyl-CoA + Enzyme N6-(dihydrolipoyl)lysine. Acetyl-CoA + Enzyme N6-(dihydrolipoyl)lysine <=> CoA + [Dihydrolipoyllysine-residue acetyltransferase] S-acetyldihydrolipoyllysine (R02569, EC 2.3.1.12). Catalysed by pyruvate dehydrogenase E2 component (dihydrolipoyllysine-residue acetyltransferase): L2B55_02940.
Alternative to steps 1-3: Pyruvate => Acetyl-CoA. Pyruvate + CoA + NAD+ <=> Acetyl-CoA + CO2 + NADH + H+ (R00209, EC 1.2.1.104). Catalysed by pyruvate dehydrogenase E1 component subunit alpha: pdhA; pyruvate dehydrogenase E1 component subunit beta: L2B55_18325; dihydrolipoyl dehydrogenase: lpdA (L2B55_10820), lpdA (L2B55_16710); pyruvate dehydrogenase E2 component (dihydrolipoyllysine-residue acetyltransferase): L2B55_02940.
4. Enzyme N6-(dihydrolipoyl)lysine <=> Enzyme N6-(lipoyl)lysine. Enzyme N6-(dihydrolipoyl)lysine + NAD+ <=> Enzyme N6-(lipoyl)lysine + NADH + H+ (R07618, EC 1.8.1.4). Catalysed by dihydrolipoyl dehydrogenase: lpdA.

## Phosphate acetyltransferase-acetate kinase pathway, acetyl-CoA => acetate (module M00579, complete in this genome)
1. Acetyl-CoA <=> Acetyl phosphate. Acetyl-CoA + Orthophosphate <=> CoA + Acetyl phosphate (R00230, EC 2.3.1.8). Catalysed by phosphate acetyltransferase: pta (L2B55_07935).
2. Acetyl phosphate <=> Acetate. ATP + Acetate <=> ADP + Acetyl phosphate (R00315, EC 2.7.2.1). Catalysed by acetate kinase: L2B55_07930.

## CAM (Crassulacean acid metabolism), dark (module M00168, complete in this genome)
1. Phosphoenolpyruvate + CO2 => Oxaloacetate. Orthophosphate + Oxaloacetate <=> H2O + Phosphoenolpyruvate + CO2 (R00345, EC 4.1.1.31). Catalysed by phosphoenolpyruvate carboxylase: L2B55_17565.
2. Oxaloacetate <=> (S)-Malate. (S)-Malate + NAD+ <=> Oxaloacetate + NADH + H+ (R00342, EC 1.1.1.37). Catalysed by malate dehydrogenase: mdh (L2B55_06355).

## Further reactions
(S)-Malate <=> Pyruvate + CO2. (S)-Malate + NADP+ <=> Pyruvate + CO2 + NADPH + H+ (R00216, EC 1.1.1.40). Catalysed by malate dehydrogenase (oxaloacetate-decarboxylating)(NADP+): L2B55_03735, L2B55_14215.
Phosphoenolpyruvate => Pyruvate. ATP + Pyruvate <=> ADP + Phosphoenolpyruvate (R00200, EC 2.7.1.40). Catalysed by pyruvate kinase: pyk (L2B55_18280).
Acetyl phosphate => Acetate. Acetyl phosphate + H2O <=> Acetate + Orthophosphate (R00317, EC 3.6.1.7). Catalysed by acylphosphatase: L2B55_03690.
Acetate <=> Acetyl adenylate. ATP + Acetate <=> Diphosphate + Acetyl adenylate (R00316, EC 6.2.1.1). Catalysed by acetyl-CoA synthetase: acs (L2B55_15765).
Acetyl adenylate <=> Acetyl-CoA. Acetyl adenylate + CoA <=> AMP + Acetyl-CoA (R00236, EC 6.2.1.1). Catalysed by acetyl-CoA synthetase: acs.
Acetyl-CoA => Acetoacetyl-CoA. 2 Acetyl-CoA <=> CoA + Acetoacetyl-CoA (R00238, EC 2.3.1.9). Catalysed by acetyl-CoA C-acetyltransferase: L2B55_12520.
Acetyl-CoA => (S)-Malate. (S)-Malate + CoA <=> Acetyl-CoA + H2O + Glyoxylate (R00472, EC 2.3.3.9). Catalysed by malate synthase: aceB (L2B55_04245).
Pyruvate => Oxaloacetate. ATP + Pyruvate + HCO3- <=> ADP + Orthophosphate + Oxaloacetate (R00344, EC 6.4.1.1). Catalysed by pyruvate carboxylase: L2B55_17520; pyruvate carboxylase subunit A: accC (L2B55_07250).
Acetyl-CoA => Malonyl-CoA. ATP + Acetyl-CoA + HCO3- <=> ADP + Orthophosphate + Malonyl-CoA (R00742, EC 6.4.1.2). Catalysed by acetyl-CoA carboxylase, biotin carboxylase subunit: accC (L2B55_17400); acetyl-CoA carboxylase carboxyl transferase subunit alpha: L2B55_16610; acetyl-CoA carboxylase carboxyl transferase subunit beta: accD (L2B55_12870); acetyl-CoA carboxylase biotin carboxyl carrier protein: accB (L2B55_17405).
Acetyl-CoA => alpha-Isopropylmalate. alpha-Isopropylmalate + CoA <=> Acetyl-CoA + 3-Methyl-2-oxobutanoic acid + H2O (R01213, EC 2.3.3.13). Catalysed by 2-isopropylmalate synthase: L2B55_02625.
(R)-Lactate => Pyruvate. (R)-Lactate + Acceptor <=> Pyruvate + Reduced acceptor (R00297, EC 1.1.99.6). Catalysed by D-lactate dehydrogenase: L2B55_17170.
(R)-Lactate <=> Pyruvate. (R)-Lactate + NAD+ <=> Pyruvate + NADH + H+ (R00704, EC 1.1.1.28). Catalysed by D-lactate dehydrogenase: L2B55_14345.
Oxaloacetate <=> Phosphoenolpyruvate. ATP + Oxaloacetate <=> ADP + Phosphoenolpyruvate + CO2 (R00341, EC 4.1.1.49). Catalysed by phosphoenolpyruvate carboxykinase (ATP): pckA (L2B55_00850).
Phosphoenolpyruvate => Pyruvate. Nucleoside triphosphate + Pyruvate <=> NDP + Phosphoenolpyruvate (R02320, EC 2.7.1.40). Catalysed by pyruvate kinase: pyk.
(S)-Malate <=> Fumarate. (S)-Malate <=> Fumarate + H2O (R01082, EC 4.2.1.2). Catalysed by fumarate hydratase, class II: fumC (L2B55_02990).
Ethanol <=> Acetaldehyde. Ethanol + NADP+ <=> Acetaldehyde + NADPH + H+ (R00746, EC 1.1.1.2). Catalysed by alcohol dehydrogenase (NADP+): L2B55_03220.
Acetaldehyde <=> Acetate. Acetaldehyde + NAD+ + H2O <=> Acetate + NADH + H+ (R00710, EC 1.2.1.3). Catalysed by aldehyde dehydrogenase (NAD+): L2B55_06665.
(R)-S-Lactoylglutathione => (R)-Lactate. (R)-S-Lactoylglutathione + H2O <=> Glutathione + (R)-Lactate (R01736, EC 3.1.2.6). Catalysed by hydroxyacylglutathione hydrolase: L2B55_03020.

## Compounds on the reference map, across all species
Pyruvate; Acetyl-CoA; Acetate; Oxaloacetate; Succinate; Formate; Thiamin diphosphate; Phosphoenolpyruvate; Malonyl-CoA; Acetaldehyde; Fumarate; (S)-Malate; (S)-Lactate; Acetyl phosphate; (R)-Lactate; Acetoacetyl-CoA; (S)-Lactaldehyde; Ethanol; Methylglyoxal; (R)-Lactaldehyde; (R)-2-Hydroxybutane-1,2,4-tricarboxylate; (R)-2-Ethylmalate; alpha-Isopropylmalate; Acetylenedicarboxylate; (R)-S-Lactoylglutathione; 2-Hydroxyethylenedicarboxylate; 2-(alpha-Hydroxyethyl)thiamine diphosphate; Acetyl adenylate; 2-Propylmalate; Enzyme N6-(lipoyl)lysine; Enzyme N6-(dihydrolipoyl)lysine; [Dihydrolipoyllysine-residue acetyltransferase] S-acetyldihydrolipoyllysine

## Modules complete in this genome
Phosphate acetyltransferase-acetate kinase pathway, acetyl-CoA => acetate (M00579)
CAM (Crassulacean acid metabolism), dark (M00168)
Pyruvate oxidation, pyruvate => acetyl-CoA (M00307)

## Related pathways
Glycolysis / Gluconeogenesis; Citrate cycle (TCA cycle); Fatty acid biosynthesis; Alanine, aspartate and glutamate metabolism; Glycine, serine and threonine metabolism; Valine, leucine and isoleucine biosynthesis; Lysine biosynthesis; Glyoxylate and dicarboxylate metabolism; Propanoate metabolism; Butanoate metabolism; Nicotinate and nicotinamide metabolism
